Organism: Setaria italica
Source: MapMan bin assignment (PLAZA 5.0)

Genes assigned to this bin (1):
- Seita.2G373100

MapMan bin: RNA processing > organelle machinery > RNA modification > C-to-U RNA editing > PPR-type RNA editing factor activities > RNA editing factor (OTP90)
Identifier: 16.11.3.3.4.57
Parent bin: RNA processing > organelle machinery > RNA modification > C-to-U RNA editing > PPR-type RNA editing factor activities
